Coenzyme metabolism > chlorophyll metabolism > chlorophyll biosynthesis > protochlorophyllide oxidoreductase (POR) activities > light-dependent POR
Avicennia marina, MapMan bin assignment (PLAZA 5.0)

Identifier: 7.13.1.4.1
Parent bin: Coenzyme metabolism > chlorophyll metabolism > chlorophyll biosynthesis > protochlorophyllide oxidoreductase (POR) activities

Genes assigned to this bin (2):
- MSTRG.12919
- MSTRG.14205
